MapMan bin: Protein biosynthesis > ribosome biogenesis > large ribosomal subunit (LSU) > LSU processome > pre-60S ribosomal subunit nuclear assembly > regulatory GTPase (NOG1)
Species: Calamus simplicifolius
Database: MapMan bin assignment (PLAZA 5.0)
Identifier: 17.1.2.2.1.14
Parent bin: Protein biosynthesis > ribosome biogenesis > large ribosomal subunit (LSU) > LSU processome > pre-60S ribosomal subunit nuclear assembly

Genes assigned to this bin (7):
CALSI_Maker00039560, CALSI_Maker00028816, CALSI_Maker00014180, CALSI_Maker00028831, CALSI_Maker00039561, CALSI_Maker00014181, CALSI_Maker00012150
